N(7)-methylguanine-tRNA biosynthesis in Nitrosomonas oligotropha

Class: tRNA modification. Proteins placed by automatic annotation (unreviewed entries).

Member: tRNA (guanine(46)-N(7))-methyltransferase (EC 2.1.1.33). Genes: trmB (SAMN05216333_1027, A0A1H8K4R0)
  guanosine(46) in tRNA + S-adenosyl-L-methionine = N(7)-methylguanosine(46) in tRNA + S-adenosyl-L-homocysteine [RHEA:42708]
